# Starch and sucrose metabolism - Sulfurihydrogenibium azorense
KEGG pathway saf00500
Organism: Sulfurihydrogenibium azorense (Prokaryotes > Bacteria > Aquificota > Sulfurihydrogenibium)
Projected from a reference pathway through KEGG orthologs, so not all of it need apply to this organism.
Class: Metabolism > Carbohydrate metabolism

Glycogen biosynthesis, glucose-1P => glycogen/starch (module M00854, partly present):
Step 1: D-Glucose 1-phosphate => UDP-glucose. UTP + D-Glucose 1-phosphate <=> Diphosphate + UDP-glucose (R00289, EC 2.7.7.9). Catalysed by UTP--glucose-1-phosphate uridylyltransferase: galU (SULAZ_1176).
Step 2: UDP-glucose => Amylose. Reaction R00292. No gene is listed for this step.
Step 3: From the substrate of step 1: D-Glucose 1-phosphate => ADP-glucose. Reaction R00948. No gene is listed for this step.
Step 4: ADP-glucose => Amylose. ADP-glucose + Amylose <=> ADP + Amylose (R02421, EC 2.4.1.21). Catalysed by starch synthase: SULAZ_1598.
Step 5: Amylose <=> Starch (R02110, EC 2.4.1.18). Catalysed by 1,4-alpha-glucan branching enzyme: SULAZ_0066.

Further reactions:
* Starch => D-Glucose 1-phosphate. Starch + Orthophosphate <=> Amylose + D-Glucose 1-phosphate (R02111, EC 2.4.1.1). Catalysed by 4-alpha-glucanotransferase: SULAZ_1014.
* D-Glucose 1-phosphate => CDP-glucose. CTP + D-Glucose 1-phosphate <=> Diphosphate + CDP-glucose (R00956, EC 2.7.7.33). Catalysed by glucose-1-phosphate cytidylyltransferase: rfbF (SULAZ_1204).
* D-Glucose 6-phosphate <=> D-Fructose 6-phosphate (R00771, EC 5.3.1.9). Catalysed by glucose-6-phosphate isomerase: pgi (SULAZ_0367).
* Maltose => D-Glucose + Amylose. Amylose + n D-Glucose <=> n Maltose (R05196, EC 2.4.1.25). Catalysed by 4-alpha-glucanotransferase: SULAZ_1014.
* UDP-glucose => Cellulose. UDP-glucose + Cellulose <=> UDP + Cellulose (R02889, EC 2.4.1.12). Catalysed by cellulose synthase (UDP-forming): celA (SULAZ_1378).
